Organism: Tripterygium wilfordii
Source: MapMan bin assignment (PLAZA 5.0)

Genes assigned to this bin (3):
- TWI09G0639
- TWI77G0420
- TWI74G0403

MapMan bin: Chromatin organisation > post-translational histone modification > histone acetylation > NuA4 histone acetyltransferase complex > Piccolo module > methylation reader component ING1
Identifier: 12.3.1.1.1.4
Parent bin: Chromatin organisation > post-translational histone modification > histone acetylation > NuA4 histone acetyltransferase complex > Piccolo module
